One subsystem of Path2Models BMID000000142524, a genome-scale metabolic model of Erwinia pyrifoliae (strain DSM 12163 / CIP 106111 / Ep16/96): 17 reactions and 12 genes.
The model assigns no subsystems; reactions are grouped by the KEGG pathway of their KEGG reaction, so a group may be only a fragment of its pathway. Arrows are two-way because the pipeline did not curate directions.

1. alpha-D-Glucose 1-phosphate 1,6-phosphomutase, EC 5.4.2.10, 5.4.2.2, 5.4.2.5, 5.4.2.6, 5.4.2.8
   alpha-D-glucose 6-phosphate(2-) ⇌ alpha-D-glucose 1-phosphate(2-)  (intracellular)
   Genes: EPYR_02658

2. UTP:alpha-D-glucose-1-phosphate uridylyltransferase, EC 2.7.7.9
   H(+) + diphosphate(3-) + UDP-D-glucose(2-) ⇌ H(+) + UTP (3-) + alpha-D-glucose 1-phosphate(2-)  (intracellular)
   Genes: EPYR_01491 or EPYR_01769

3. UDP-glucose:alpha-D-galactose-1-phosphate uridylyltransferase, EC 2.7.7.12
   alpha-D-galactose 1-phosphate(2-) + UDP-D-glucose(2-) ⇌ alpha-D-glucose 1-phosphate(2-) + UDP-alpha-D-galactose  (intracellular)
   Genes: EPYR_02614

4. UDP-glucose 4-epimerase, EC 5.1.3.2
   UDP-D-glucose(2-) ⇌ UDP-alpha-D-galactose  (intracellular)
   Genes: EPYR_01492 or EPYR_01495

5. UTP:alpha-D-galactose-1-phosphate uridylyltransferase, EC 2.7.7.10
   H(+) + diphosphate(3-) + UDP-alpha-D-galactose ⇌ H(+) + UTP (3-) + alpha-D-galactose 1-phosphate(2-)  (intracellular)
   Genes: EPYR_02614

6. ATP:D-galactose 1-phosphotransferase, EC 2.7.1.6
   H(+) + alpha-D-galactose 1-phosphate(2-) + ADP ⇌ ATP + D-galactopyranose  (intracellular)
   Genes: EPYR_02615

7. Lactose galactohydrolase, EC 3.2.1.108, 3.2.1.23
   H2O + lactose ⇌ D-galactopyranose + alpha-D-glucose  (intracellular)
   Genes: EPYR_02922

8. ATP:alpha-D-glucose 6-phosphotransferase, EC 2.7.1.1, 2.7.1.2
   H(+) + alpha-D-glucose 6-phosphate(2-) + ADP ⇌ ATP + alpha-D-glucose  (intracellular)
   Genes: EPYR_01239

9. alpha-D-Glucose 6-phosphate phosphohydrolase, EC 3.1.3.9
   H2O + alpha-D-glucose 6-phosphate(2-) ⇌ phosphate + alpha-D-glucose  (intracellular)
   Genes: EPYR_01239

10. Galactan galactohydrolase, EC 3.2.1.23
   H2O + galactan ⇌ galactan + D-galactopyranose  (intracellular)
   Genes: EPYR_02922

11. UTP:D-Tagatose 6-phosphate 1-phosphotransferase, EC 2.7.1.11
   2 H(+) + D-tagatose 1,6-bisphosphate + UDP ⇌ UTP (3-) + D-tagatofuranose 6-phosphate(2-)  (intracellular)
   Genes: EPYR_00112

12. ATP:D-tagatose-6-phosphate 1-phosphotransferase, EC 2.7.1.11, 2.7.1.144, 2.7.1.145, 2.7.1.56
   H(+) + D-tagatose 1,6-bisphosphate + ADP ⇌ ATP + D-tagatofuranose 6-phosphate(2-)  (intracellular)
   Genes: EPYR_00112

13. CTP:D-Tagatose 6-phosphate 1-phosphotransferase, EC 2.7.1.11
   2 H(+) + D-tagatose 1,6-bisphosphate + CDP ⇌ CTP(3-) + D-tagatofuranose 6-phosphate(2-)  (intracellular)
   Genes: EPYR_00112

14. ITP:D-Tagatose 6-phosphate 1-phosphotransferase, EC 2.7.1.11
   2 H(+) + D-tagatose 1,6-bisphosphate + IDP ⇌ ITP(3-) + D-tagatofuranose 6-phosphate(2-)  (intracellular)
   Genes: EPYR_00112

15. Stachyose fructohydrolase, EC 3.2.1.26
   stachyose + H2O ⇌ beta-D-fructofuranose + manninotriose  (intracellular)
   Genes: EPYR_02118

16. Raffinose fructohydrolase, EC 3.2.1.26
   H2O + raffinose ⇌ melibiose + beta-D-fructofuranose  (intracellular)
   Genes: EPYR_02118

17. sucrose glucohydrolase, EC 3.2.1.10, 3.2.1.20, 3.2.1.26, 3.2.1.48
   sucrose + H2O ⇌ beta-D-fructofuranose + D-glucopyranose  (intracellular)
   Genes: EPYR_01851

Subsystem: Galactose metabolism